AGORA2 Bacteroides fluxus YIT 12057: Aminosugar metabolism
Organism: Bacteroides fluxus YIT 12057
17 reactions and 36 genes.

1. N-Acetylglucosamine-6-Phosphate Deacetylase (AGDC), EC 3.5.1.25
   N-acetyl-D-glucosamine 6-phosphate(2-) + Water => Acetate + D-Glucosamine 6-phosphate  (cytosol)
   Genes: g.3281.peg.3253 or g.3281.peg.2698
   Rhea 22939; KEGG R02059; MetaNetX MNXR95528

2. Glucosamine-6-Phosphate Deaminase (G6PDA), EC 3.5.99.6
   D-Glucosamine 6-phosphate + Water => D-Fructose 6-phosphate + Ammonium  (cytosol)
   Genes: g.3281.peg.687 or g.3281.peg.679 or g.3281.peg.3575
   Rhea 12175; KEGG R00765; MetaNetX MNXR99905

3. Glutamine-Fructose-6-Phosphate Transaminase (GF6PTA), EC 2.6.1.16
   D-Fructose 6-phosphate + L-glutamine => D-Glucosamine 6-phosphate + L-glutamate  (cytosol)
   Genes: 763034.3.3446.peg
   MetaNetX MNXR100107

4. Hexosaminidase (AHEXASE3), EC 3.2.1.52
   N,N-diacetylchitobiose + Water <=> 2 N-acetyl-D-glucosamine  (cytosol)
   Genes: g.3281.peg.1322 or g.3281.peg.2643 or g.3281.peg.1983 or g.3281.peg.2398 or g.3281.peg.1204 or g.3281.peg.222 or g.3281.peg.1733
   MetaNetX MNXR5635

5. N-Acetylglucosamine 2-Epimerase (ACGAM2E), EC 5.1.3.8
   N-acetyl-D-glucosamine <=> N-acetyl-D-mannosamine  (cytosol)
   Genes: g.3281.peg.2877 or g.3281.peg.1340
   KEGG R01207; MetaNetX MNXR95247

6. N-acetylneuraminate synthase (ACNAMS), EC 2.5.1.56, 4.1.3.19
   N-acetyl-D-mannosamine + Water + Phosphoenolpyruvate => N-acetylneuraminate + hydrogenphosphate  (cytosol)
   Genes: g.3281.peg.1942
   MetaNetX MNXR26433

7. N-Acetylneuraminate lyase (ACNML), EC 4.1.3.3
   N-acetylneuraminate => N-acetyl-D-mannosamine + Pyruvate  (cytosol)
   Genes: g.3281.peg.2492 or g.3281.peg.2492
   Rhea 23299; KEGG R01811; MetaNetX MNXR95296

8. UDP-N-acetyl-D-glucosamine 2-epimerase (Hydrolysis) (UAG2EMA), EC 3.2.1.183, 5.1.3.14, 5.1.3.7
   Water + UDP-N-acetyl-alpha-D-glucosamine(2-) <=> N-acetyl-D-mannosamine + proton + UDP  (cytosol)
   Genes: g.3281.peg.2724 or g.3281.peg.1062 or g.3281.peg.2250 or g.3281.peg.327
   KEGG R00414; MetaNetX MNXR105025

9. N-Acetyl-D-glucosamine amidohydrolase (ACGAMH)
   N-acetyl-D-glucosamine + Water => Acetate + D-Glucosamine  (cytosol)
   Genes: g.3281.peg.2835
   MetaNetX MNXR5411

10. CDPglucose 4,6-hydro-lyase (CDPGHL), EC 4.2.1.45
   CDPglucose => CDP-4-dehydro-6-deoxy-D-glucose + Water  (cytosol)
   Genes: g.3281.peg.779
   MetaNetX MNXR15051

11. UDP-N-Acetylglucosamine Diphosphorylase (UAGDP), EC 2.7.7.23
   N-Acetyl-D-glucosamine 1-phosphate + proton + UTP => Diphosphate + UDP-N-acetyl-alpha-D-glucosamine(2-)  (cytosol)
   Genes: 763034.3.3292_5_4.peg
   MetaNetX MNXR105033

12. UDP-N-acetylglucosamine 2-epimerase (UAG2E), EC 5.1.3.14
   UDP-N-acetyl-alpha-D-glucosamine(2-) <=> UDP-N-acetyl-D-mannosamine  (cytosol)
   Genes: g.3281.peg.327 or g.3281.peg.2250 or g.3281.peg.1062 or g.3281.peg.2724
   MetaNetX MNXR55976

13. beta-1,4-N-acetylmannosaminyltransferase (UACMAMAT), EC 2.4.1.187
   UDP-N-acetyl-D-mannosamine + Undecaprenyl diphospho N-acetyl-glucosamine <=> N-Acetyl-beta-D-mannosaminyl-1,4-N-acetyl-D- glucosaminyldiphosphoundecaprenol + proton + UDP  (cytosol)
   Genes: g.3281.peg.2959 or g.3281.peg.1124
   MetaNetX MNXR71097

14. UDP-N-Acetylglucosamine 4-Epimerase (UAG4E), EC 5.1.3.7
   UDP-N-acetyl-alpha-D-glucosamine(2-) <=> UDP-N-acetyl-D-galactosamine(2-)  (cytosol)
   Genes: g.3281.peg.836 or g.3281.peg.1934 or g.3281.peg.1722 or g.3281.peg.2910 or g.3281.peg.77
   MetaNetX MNXR55978

15. UDP-N-acetylglucosamine acyltransferase (UAGAAT), EC 2.3.1.129
   (R)-3-Hydroxytetradecanoyl-[acyl-carrier protein] + UDP-N-acetyl-alpha-D-glucosamine(2-) <=> acyl carrier protein + UDP-3-O-(3-hydroxytetradecanoyl)-N-acetylglucosamine  (cytosol)
   Genes: g.3281.peg.2355 or g.3281.peg.358
   MetaNetX MNXR38095

16. UDP-N-acetylglucosamine 1-carboxyvinyltransferase (EC 2.5.1.7) (UAGCVT_r)
   Phosphoenolpyruvate + UDP-N-acetyl-alpha-D-glucosamine(2-) <=> hydrogenphosphate + UDP-N-acetyl-3-O-(1-carboxyvinyl)-D-glucosamine  (cytosol)
   Genes: g.3281.peg.854
   MetaNetX MNXR55980

17. UDPgalactopyranose mutase (UDPGALM), EC 5.4.99.9
   UDP-D-galactose(2-) => UDP-D-galacto-1,4-furanose  (cytosol)
   Genes: g.3281.peg.2673 or g.3281.peg.1318
   MetaNetX MNXR55999